N(7)-methylguanine-tRNA biosynthesis in Flaviramulus basaltis

Class: tRNA modification. Proteins placed by automatic annotation (unreviewed entries).

Member: tRNA (guanine(46)-N(7))-methyltransferase (EC 2.1.1.33). Genes: trmB (SAMN05428642_101420, A0A1K2IBG2)
  guanosine(46) in tRNA + S-adenosyl-L-methionine = N(7)-methylguanosine(46) in tRNA + S-adenosyl-L-homocysteine [RHEA:42708]
